Organism: Friedmanniomyces simplex. Proteins placed by automatic annotation (unreviewed entries).

Sub-pathway: allantoate from (S)-allantoin
Step 1 of 1: allantoinase (EC 3.5.2.5). Genes: B0A55_00880 (A0A4U0XYM4), B0A55_12207 (A0A4V5ND28)
  (S)-allantoin + H2O = allantoate + H(+) [RHEA:17029]

Pathway: (S)-allantoin degradation (nitrogen metabolism) in Friedmanniomyces simplex.
